Glycerol degradation via glycerol kinase pathway in Geodermatophilus obscurus

Class: Polyol metabolism. Proteins placed by automatic annotation (unreviewed entries).

Sub-pathway: sn-glycerol 3-phosphate from glycerol
Step 1 of 1: glycerol kinase (EC 2.7.1.30). Genes: glpK (SAMN05660359_00475, A0A1I5CR54)
  glycerol + ATP = sn-glycerol 3-phosphate + ADP + H(+) [RHEA:21644]
